L-proline biosynthesis in Rothia kristinae

Class: Amino-acid biosynthesis. Proteins placed by automatic annotation (unreviewed entries).

Sub-pathway: L-glutamate 5-semialdehyde from L-glutamate
Step 1 of 2: glutamate 5-kinase (EC 2.7.2.11). Genes: proB (AN277_0206725, A0A199NS53)
  L-glutamate + ATP = L-glutamyl 5-phosphate + ADP [RHEA:14877]
Step 2 of 2: glutamate-5-semialdehyde dehydrogenase (EC 1.2.1.41). Genes: proA (AN277_0206730, A0A199NT19)
  L-glutamate 5-semialdehyde + phosphate + NADP(+) = L-glutamyl 5-phosphate + NADPH + H(+) [RHEA:19541]

Sub-pathway: L-proline from L-glutamate 5-semialdehyde
Step 1 of 1: pyrroline-5-carboxylate reductase (EC 1.5.1.2). Genes: proC (AN277_0203780, A0A147E838)
  L-proline + NAD(+) = (S)-1-pyrroline-5-carboxylate + NADH + 2 H(+) [RHEA:14105]
  L-proline + NADP(+) = (S)-1-pyrroline-5-carboxylate + NADPH + 2 H(+) [RHEA:14109]
